Organism: Mus musculus (translated from human by orthology)

Regulation collected from pathway and interaction resources:
1. Ar (Androgen receptor) regulates transcription of [this gene product] [HTRIdb; PMID 20610535]
2. Foxp3 (Forkhead box protein P3) regulates transcription of [this gene product] [HTRIdb; PMID 20554955]
3. Jun (Transcription factor Jun) represses transcription of [this gene product] [ExTRI, NTNU.Curated, TRRUST, DoRothEA confidence D; PMID 21454713]
4. Junb (Transcription factor JunB) represses transcription of [this gene product] [ExTRI, NTNU.Curated, TRRUST, DoRothEA confidence D; PMID 21454713]
5. Nr4a2 (Nuclear receptor subfamily 4 group A member 2) induces transcription of [this gene product] [TRRUST, DoRothEA confidence D; PMID 17977826]
6. Nr5a2 induces transcription of [this gene product] [ExTRI, NTNU.Curated; PMID 17977826]
7. Binding partners, no direction known: Hgh1 [HPRD, SPIKE; PMID 16169070, 17145710]; Klf6 [HPRD, SPIKE; PMID 16169070]

Target: Apom
Identifier: Q9Z1R3
Protein name: Apolipoprotein M